Lysine degradation in Krokinobacter sp. (strain 4H-3-7-5)
Subsystem of Path2Models BMID000000140497, a genome-scale metabolic model of Krokinobacter sp. (strain 4H-3-7-5). It holds 9 reactions and 14 genes.
The model assigns no subsystems; reactions are grouped by the KEGG pathway of their KEGG reaction, so a group may be only a fragment of its pathway. Arrows are two-way because the pipeline did not curate directions.

1. Acetyl-CoA:acetyl-CoA C-acetyltransferase, EC 2.3.1.16, 2.3.1.9
   CoA + acetoacetyl-CoA(4-) ⇌ 2 acetyl-CoA(4-)  (intracellular)
   Genes: Krodi_2740

2. 2-Oxoadipate:lipoamde 2-oxidoreductase(decarboxylating and acceptor-succinylating), EC 1.2.4.2
   2 H(+) + 2-oxoadipate(2-) + Enzyme N6-(lipoyl)lysine ⇌ CO(2) + [Dihydrolipoyllysine-residue succinyltransferase] S-glutaryldihydrolipoyllysine  (intracellular)
   Genes: Krodi_0857

3. Glutaryl-CoA:dihydrolipoamide S-succinyltransferase, EC 2.3.1.61
   dihydrolipoylprotein + glutaryl-CoA(5-) ⇌ CoA + [Dihydrolipoyllysine-residue succinyltransferase] S-glutaryldihydrolipoyllysine  (intracellular)
   Genes: Krodi_0404 or Krodi_0856

4. Glutaryl-CoA:(acceptor) 2,3-oxidoreductase (decarboxylating), EC 1.3.8.6, 1.3.99.7
   CO(2) + crotonoyl-CoA(4-) + a reduced electron-transfer flavoprotein ⇌ Electron-transferring flavoprotein + glutaryl-CoA(5-)  (intracellular)
   Genes: Krodi_0845

5. (S)-3-Hydroxybutanoyl-CoA hydro-lyase, EC 4.2.1.-, 4.2.1.116, 4.2.1.17, 4.2.1.55
   H2O + crotonoyl-CoA(4-) ⇌ (S)-3-hydroxybutanoyl-CoA(4-)  (intracellular)
   Genes: Krodi_1037 or MetaCyc_GHAF_1052_MONOMER or MetaCyc_GHAF_1636_MONOMER

6. (S)-3-Hydroxybutanoyl-CoA:NAD+ oxidoreductase, EC 1.1.1.157, 1.1.1.211, 1.1.1.35
   H(+) + NADH(2-) + acetoacetyl-CoA(4-) ⇌ (S)-3-hydroxybutanoyl-CoA(4-) + NAD(+)  (intracellular)
   Genes: Krodi_2825 or Krodi_0409

7. 4-Trimethylammoniobutanal:NAD+ 1-oxidoreductase, EC 1.2.1.3, 1.2.1.47
   H2O + NAD(+) + 4-trimethylammoniobutanal ⇌ 2 H(+) + NADH(2-) + 4-(trimethylammonio)butanoate  (intracellular)
   Genes: Krodi_0337 or Krodi_1277

8. N6-(L-1,3-Dicarboxypropyl)-L-lysine:NADP+ oxidoreductase, EC 1.5.1.10, 1.5.1.9
   H2O + L-saccharopine + NADP(+) ⇌ H(+) + allysine zwitterion + NADPH + L-glutamate  (intracellular)
   Genes: MetaCyc_GHAF_1393_MONOMER

9. N6-(L-1,3-Dicarboxypropyl)-L-lysine:NADP+ oxidoreductase (L-lysine-forming), EC 1.5.1.7, 1.5.1.8
   H2O + L-saccharopine + NADP(+) ⇌ H(+) + 2-oxoglutarate + NADPH + L-lysinium(1+)  (intracellular)
   Genes: MetaCyc_GHAF_2048_MONOMER